Ergosterol biosynthesis in Candida albicans WO-1

Class: Steroid metabolism. Proteins placed by automatic annotation (unreviewed entries).

Sub-pathway: ergosterol from zymosterol
Step 1 of 5: sterol 24-C-methyltransferase (EC 2.1.1.41). Genes: CAWG_02542 (C4YPY8)
  zymosterol + S-adenosyl-L-methionine = fecosterol + S-adenosyl-L-homocysteine + H(+) [RHEA:21128]

Not placed at a step:
Other members. Genes: CAWG_01294 (C4YFH6)
